TRNA-queuosine biosynthesis in Candidatus Methylopumilus planktonicus

Class: tRNA modification. Proteins placed by automatic annotation (unreviewed entries).

Member: preQ1 synthase (EC 1.7.1.13). Genes: queF (BN1208_0803, A0A0D6EW65)
  7-aminomethyl-7-carbaguanine + 2 NADP(+) = 7-cyano-7-carbaguanine + 2 NADPH + 3 H(+) [RHEA:13409]
Member: tRNA-guanosine(34) preQ1 transglycosylase (EC 2.4.2.29). Genes: tgt (BN1208_1129, A0A0D6EWC2)
  7-aminomethyl-7-carbaguanine + guanosine(34) in tRNA = 7-aminomethyl-7-carbaguanosine(34) in tRNA + guanine [RHEA:24104]
Member: S-adenosylmethionine:tRNA ribosyltransferase-isomerase (EC 2.4.99.17). Genes: queA (BN1208_0282, A0A0D6EUJ2)
  7-aminomethyl-7-carbaguanosine(34) in tRNA + S-adenosyl-L-methionine = epoxyqueuosine(34) in tRNA + adenine + L-methionine + 2 H(+) [RHEA:32155]
Member: epoxyqueuosine reductase (EC 1.17.99.6). Genes: yjeS (BN1208_0815, A0A0D6EVF0)
  epoxyqueuosine(34) in tRNA + AH2 = queuosine(34) in tRNA + A + H2O [RHEA:32159]
